A KEGG organism pathway
Organism: Peromyscus maniculatus bairdii (prairie deer mouse) (Eukaryotes > Animals > Mammals > Rodents)
Projected from a reference pathway through KEGG orthologs, so not all of it need apply to this organism.
Only part of this genome's gene assignments is listed here.

## Interactions and regulation (reference wiring, genes placed by orthology)
Key: -> activation, -| inhibition, => induced expression, =| repressed expression, --- binding, -+- dissociation, ..> indirect effect, -/- lost interaction, ... state change.
F7 -> Coagulation factor VIIa
102910862 [C3] -> Complement C3(H2O)
the complex of Complement C3(H2O) + Cfd -> Complement C3(H2O)/Complement factor Bb
Complement C3(H2O)/Complement factor Bb -> 102910862 [C3]
102910862 [C3] -> Complement component 3b
Serpinc1 -| Coagulation factor IXa
the complex of Coagulation factor IXa + Coagulation factor VIIIa -> F10
F10 -> Coagulation factor Xa
the complex of Vwf + F8 -> Coagulation factor VIIIa
Serpinc1 -| Coagulation factor XIa; Coagulation factor XIIa; Plasma kallikrein
Coagulation factor XIIa -> F11; Klkb1
F11 -> Coagulation factor XIa
Coagulation factor XIa -> F9
F9 -> Coagulation factor IXa
Klkb1 -> Plasma kallikrein
Plasma kallikrein -> Plg
Plg -> Plasmin
Plasmin -> 102910862 [C3]; C5
102910862 [C3] -> C3a anaphylatoxin
C3a anaphylatoxin -> C3ar1
C5 -> Complement component 5b; C5a anaphylatoxin
C5a anaphylatoxin -> C5ar1
Bradykinin -> Bdkrb1/Bdkrb2
C1qa group (C1qa, C1qb, C1r, C1s) -> C2
C2 -> Complement component 4b/Complement component 2a
Complement component 4b/Complement component 2a -> 102910862 [C3]
Masp1/Masp2 -> C2
Cfd -> the complex of Complement C3(H2O) + Cfb
Coagulation factor VIIa -> F10
the complex of Coagulation factor Xa + Coagulation factor Va -> F2
F2 -> Thrombin
Thrombin -> Fga/Fgb/Fgg; F13a1/F13b; F2r; F2rl2/F2rl3; Cpb2; 102910862 [C3]; C5
F13a1/F13b -> Coagulation factor XIIIa
Cpb2 -| Plasmin
Fga/Fgb/Fgg -> Fibrin
F5 -> Coagulation factor Va
the complex of Complement component 3b + Cfd -> Complement component 3b/Complement factor Bb
Complement component 3b/Complement factor Bb -> 102910862 [C3]
Cfd -> the complex of Complement component 3b + Cfb
Serpinc1 -| Coagulation factor Xa
the complex of Thrombin + Thbd + Procr -> Proc
Proc -> APC
APC -| Serpine1/Serpine2
APC -> F2r
Serpine1/Serpine2 -| Plat; Plau
Plau -> Plg
Plat -> Plg
the complex of APC + Pros1 -| Coagulation factor Va; Coagulation factor VIIIa
102912709 [SERPINA1] -| Plau
Cfi -> Complement component 4b
Complement component 4b/Complement component 2a/Complement component 3b -> C5
Complement component 3b/Complement factor Bb -> C5
Cfi -> Complement component 3b
Serpinc1/Serpine2 -| Thrombin
Serpine2/102912709 [SERPINA1] -| Plasmin
Cfi -> Complement iC3b
Complement iC3b -> Cr2; Itgam/Itgb2; Itgax/Itgb2
Complement component 3d -> Cr2
Clu -| Complement component 5b
Vtn -| the complex of C6 group (C6, C7, C8a, C8b, C8g, C9) + Complement component 5b

## Genes
Cpb2 (102923043): carboxypeptidase B2 [K01300; EC 3.4.17.20]
F2 (102920638): coagulation factor II (thrombin) [K01313; EC 3.4.21.5]
F10 (102917867): coagulation factor X [K01314; EC 3.4.21.6]
Plg (102908135): plasminogen [K01315; EC 3.4.21.7]
F7 (102928827): coagulation factor VII [K01320; EC 3.4.21.21]
F9 (102913042): coagulation factor IX (Christmas factor) [K01321; EC 3.4.21.22]
F11 (102904500): coagulation factor XI [K01323; EC 3.4.21.27]
Klkb1 (102904798): plasma kallikrein [K01324; EC 3.4.21.34]
C1r (102920669): complement component 1, r subcomponent [K01330; EC 3.4.21.41]
C1s (102920982): complement component 1, s subcomponent [K01331; EC 3.4.21.42]
C2 (102911788): complement component 2 [K01332; EC 3.4.21.43]
Cfi (102909531): complement factor I [K01333; EC 3.4.21.45]
Cfd (102912874): complement factor D [K01334; EC 3.4.21.46]
Cfb (102911471): complement factor B [K01335; EC 3.4.21.47]
Plat (102911501): tissue plasminogen activator [K01343; EC 3.4.21.68]
Proc (102905472): protein C (activated) [K01344; EC 3.4.21.69]
Plau (102928040): urokinase plasminogen activator [K01348; EC 3.4.21.73]
F8 (102907319): coagulation factor VIII [K03899]
Vwf (102909316): von Willebrand factor [K03900]
F5 (102908629): coagulation factor V (labile factor) [K03902]
Fga (102919107): fibrinogen alpha chain [K03903]
Fgb (102919412): fibrinogen beta chain [K03904]
Fgg (102918802): fibrinogen gamma chain [K03905]
F13b (102903617): coagulation factor XIII B polypeptide [K03906]
Thbd (102914758): (RefSeq) thrombomodulin [K03907]
Pros1 (102917768): protein S [K03908]
Serpinc1 (102916312): antithrombin III [K03911]
F2r (102908169): coagulation factor II (thrombin) receptor [K03914]
Bdkrb1 (102913345): bradykinin receptor B1 [K03915]
Bdkrb2 (102913654): bradykinin receptor B2 [K03916]
F13a1 (102917295): coagulation factor XIII A1 polypeptide [K03917; EC 2.3.2.13]
Serpine1 (102905836): plasminogen activator inhibitor 1 [K03982]
102912709: alpha-1-antitrypsin [K03984]
C1qa (102920722): complement C1q subcomponent subunit A [K03986]
C1qb (121827419): complement C1q subcomponent subunit B [K03987]
102910862: complement C3 isoform X1 [K03990]
Masp1 (102919197): mannan-binding lectin serine protease 1 [K03992; EC 3.4.21.-]
Masp2 (102907907): mannan-binding lectin serine protease 2 [K03993; EC 3.4.21.104]
C5 (102918909): complement component 5 [K03994]
C6 (102915918): complement component 6 [K03995]
C7 (102915295): complement component 7 [K03996]
C8a (102916744): complement component 8 subunit alpha [K03997]
C8b (102916428): complement component 8 subunit beta [K03998]
C8g (102925270): complement component 8 subunit gamma [K03999]
C9 (102915660): complement component 9 [K04000]
C3ar1 (102925532): C3a anaphylatoxin chemotactic receptor [K04009]
C5ar1 (102905731): C5a anaphylatoxin chemotactic receptor 1 [K04010]
Cr2 (102924941): (RefSeq) complement receptor type 2 isoform X1 [K04012]
F2rl2 (102908486): coagulation factor II (thrombin) receptor-like 2 [K04235]
F2rl3 (102918608): coagulation factor II (thrombin) receptor-like 3 [K04236]
Vtn (102907213): vitronectin [K06251]
Itgam (102924220): (RefSeq) integrin alpha-M [K06461]
Itgax (102923913): (RefSeq) integrin alpha-X isoform X1 [K06462]
Itgb2 (102906339): (RefSeq) integrin beta-2 [K06464]
Procr (102916968): (RefSeq) endothelial protein C receptor [K06557]
Serpine2 (102915940): glia-derived nexin [K16643]
Clu (102904160): clusterin [K17252]
Adtrp (102926459): androgen-dependent TFPI-regulating protein [K29010]

This pathway is Complement and coagulation cascades - Peromyscus maniculatus bairdii (prairie deer mouse).
KEGG pathway pmav04610
Class: Organismal Systems > Immune system
